Organism: Fervidicoccus fontis Kam940, genome GCF_000258425.1 (Crenarchaeota); 1 of 4 orthologous groups of one pathway present.

- OCDMu, Ornithine cyclodeaminase (COG2423; EC 4.3.1.12): FFONT_RS03855 (WP_014557920.1, 324 aa)
  L-ornithine = L-proline + NH4(+)
Not found in this genome: ProB (COG0263), ProA (COG0014), ProC (COG0345)

Pathway or system: Proline biosynthesis.
